Pathway: Glyoxylate and dicarboxylate metabolism - Vibrio crassostreae
KEGG pathway vcra00630
Organism: Vibrio crassostreae (Prokaryotes > Bacteria > other Gammaproteobacteria > Vibrio)
Genes are placed on KEGG's reference pathway by orthology. The organism may not use every step.
Class: Metabolism > Carbohydrate metabolism

## Glyoxylate cycle (module M00012, complete in this genome)
(1) Acetyl-CoA + Oxaloacetate <=> Citrate. Citrate + CoA <=> Acetyl-CoA + H2O + Oxaloacetate (R00351, EC 2.3.3.1). Catalysed by citrate synthase: IS519_15000.
(2) Citrate <=> cis-Aconitate. Citrate <=> cis-Aconitate + H2O (R01325, EC 4.2.1.3). Catalysed by aconitate hydratase 2 / 2-methylisocitrate dehydratase: acnB (IS519_13530).
(3) cis-Aconitate <=> Isocitrate. Isocitrate <=> cis-Aconitate + H2O (R01900, EC 4.2.1.3). Catalysed by aconitate hydratase 2 / 2-methylisocitrate dehydratase: acnB.
(4) Isocitrate => Glyoxylate. Isocitrate <=> Succinate + Glyoxylate (R00479, EC 4.1.3.1). Catalysed by isocitrate/methylisocitrate lyase: IS519_18900.
(5) Acetyl-CoA + Glyoxylate <=> (S)-Malate. (S)-Malate + CoA <=> Acetyl-CoA + H2O + Glyoxylate (R00472, EC 2.3.3.9). Catalysed by malate synthase: IS519_18910, IS519_18985, IS519_23585, IS519_24955.
(6) (S)-Malate <=> Oxaloacetate. (S)-Malate + NAD+ <=> Oxaloacetate + NADH + H+ (R00342, EC 1.1.1.37). Catalysed by malate dehydrogenase: mdh (IS519_08520).

## Photorespiration (module M00532, partly present)
(1) D-Ribulose 1,5-bisphosphate => 2-Phosphoglycolate + 3-Phospho-D-glycerate. Reaction R03140. No gene is listed for this step.
(2) 2-Phosphoglycolate => Glycolate. 2-Phosphoglycolate + H2O <=> Glycolate + Orthophosphate (R01334, EC 3.1.3.18). Catalysed by phosphoglycolate phosphatase: IS519_11820, IS519_24520.
(3) Glycolate + Oxygen <=> Glyoxylate + Hydrogen peroxide. Reaction R00475. No gene is listed for this step.
(4) Hydrogen peroxide => Oxygen. 2 Hydrogen peroxide <=> Oxygen + 2 H2O (R00009, EC 1.11.1.6). Catalysed by catalase: IS519_18325.
(5) From the product of step 3: Glyoxylate + L-Glutamate => 2-Oxoglutarate + Glycine. Glycine + 2-Oxoglutarate <=> Glyoxylate + L-Glutamate (R00372, EC 2.6.1.44). Catalysed by alanine-glyoxylate transaminase / serine-glyoxylate transaminase / serine-pyruvate transaminase: IS519_08720.
Alternative to step 5: Glyoxylate => Glycine. L-Alanine + Glyoxylate <=> Pyruvate + Glycine (R00369, EC 2.6.1.44). Catalysed by alanine-glyoxylate transaminase / serine-glyoxylate transaminase / serine-pyruvate transaminase: IS519_08720.
(6) Glycine => L-Serine. 5,10-Methylenetetrahydrofolate + Glycine + H2O <=> Tetrahydrofolate + L-Serine (R00945, EC 2.1.2.1). Catalysed by glycine hydroxymethyltransferase: IS519_20810, IS519_14350.
(7) L-Serine + Glyoxylate <=> Hydroxypyruvate + Glycine (R00588, EC 2.6.1.45). Catalysed by alanine-glyoxylate transaminase / serine-glyoxylate transaminase / serine-pyruvate transaminase: IS519_08720.
(8) Hydroxypyruvate => D-Glycerate. D-Glycerate + NAD+ <=> Hydroxypyruvate + NADH + H+ (R01388, EC 1.1.1.29). Catalysed by glycerate dehydrogenase: IS519_08545.
(9) D-Glycerate => 3-Phospho-D-glycerate. Reaction R01514. No gene is listed for this step.
(10) From the product of step 7: Glycine => Ammonia. Glycine + Tetrahydrofolate + NAD+ <=> 5,10-Methylenetetrahydrofolate + Ammonia + CO2 + NADH + H+ (R01221, EC 1.4.1.27). Catalysed by glycine cleavage system P protein (glycine dehydrogenase): gcvP (IS519_20800); dihydrolipoyl dehydrogenase: IS519_11750, lpdA (IS519_13295); glycine cleavage system T protein (aminomethyltransferase): gcvT (IS519_20820); glycine cleavage system H protein: gcvH (IS519_20805).

## Further reactions
Acetyl-CoA => Acetoacetyl-CoA. 2 Acetyl-CoA <=> CoA + Acetoacetyl-CoA (R00238, EC 2.3.1.9). Catalysed by acetyl-CoA C-acetyltransferase: IS519_20550.
Acetoacetyl-CoA => (R)-3-Hydroxybutanoyl-CoA. (R)-3-Hydroxybutanoyl-CoA + NADP+ <=> Acetoacetyl-CoA + NADPH + H+ (R01977, EC 1.1.1.36). Catalysed by acetoacetyl-CoA reductase: IS519_20545.
Glyoxylate => 2-Hydroxy-3-oxopropanoate. 2 Glyoxylate <=> 2-Hydroxy-3-oxopropanoate + CO2 (R00013, EC 4.1.1.47). Catalysed by tartronate-semialdehyde synthase: gcl (IS519_24950).
Formate <=> CO2. Formate + NAD+ <=> H+ + CO2 + NADH (R00519, EC 1.17.1.9). Catalysed by formate dehydrogenase major subunit: fdhF (IS519_16165), IS519_01905; formate dehydrogenase iron-sulfur subunit: IS519_01900; formate dehydrogenase subunit gamma: IS519_01895.
Glycolate <=> Glyoxylate. Glycolate + NAD+ <=> Glyoxylate + NADH + H+ (R00717, EC 1.1.1.29). Catalysed by glycerate dehydrogenase: IS519_08545.
L-Glutamate => L-Glutamine. ATP + L-Glutamate + Ammonia <=> ADP + Orthophosphate + L-Glutamine (R00253, EC 6.3.1.2). Catalysed by glutamine synthetase: glnA (IS519_09835).
Hydroxypyruvate <=> 2-Hydroxy-3-oxopropanoate (R01394, EC 5.3.1.22). Catalysed by hydroxypyruvate isomerase: hyi (IS519_24945).
D-Glycerate <=> 2-Hydroxy-3-oxopropanoate. D-Glycerate + NAD+ <=> 2-Hydroxy-3-oxopropanoate + NADH + H+ (R01745, EC 1.1.1.60). Catalysed by 2-hydroxy-3-oxopropionate reductase: IS519_24940.
D-Glycerate <=> 2-Hydroxy-3-oxopropanoate. D-Glycerate + NADP+ <=> 2-Hydroxy-3-oxopropanoate + NADPH + H+ (R01747, EC 1.1.1.60). Catalysed by 2-hydroxy-3-oxopropionate reductase: IS519_24940.
D-Glycerate => 2-Phospho-D-glycerate. D-Glycerate + ATP <=> 2-Phospho-D-glycerate + ADP (R08572, EC 2.7.1.165). Catalysed by glycerate 2-kinase: IS519_18320, IS519_20685; glycerate 2-kinase: IS519_24935.
Acetate => Acetyl-CoA. ATP + Acetate + CoA <=> AMP + Diphosphate + Acetyl-CoA (R00235, EC 6.2.1.1). Catalysed by acetyl-CoA synthetase: acs (IS519_11460).
4-Hydroxy-2-oxoglutarate <=> Pyruvate + Glyoxylate (R00470, EC 4.1.3.42). Catalysed by 2-dehydro-3-deoxyphosphogluconate aldolase / (4S)-4-hydroxy-2-oxoglutarate aldolase: IS519_16585, IS519_16680, IS519_16925, IS519_25260, IS519_00680.
N-Formylderivatives => Formate. 10-Formyltetrahydrofolate + H2O <=> Formate + Tetrahydrofolate (R00944, EC 3.5.1.10). Catalysed by formyltetrahydrofolate deformylase: purU (IS519_15095).

## Modules complete in this genome
Glyoxylate cycle (M00012)
Glycine cleavage system (M00621)
